One subsystem of EMBL GEMs Microbacterium hydrocarbonoxydans SA35, a genome-scale metabolic model of Microbacterium hydrocarbonoxydans SA35: 4 reactions and 3 genes.
The model file names no subsystems; reactions are grouped by the subsystem or pathway that their identifiers have in BiGG, VMH, KEGG or MetaCyc, so a group may be only a fragment of its pathway.

reaction | equation | compartment | EC | gene rule | PMID
Allantoinase | Allantoin + H2O => Allantoate + H+ | cytosol | 3.5.2.5 | WP_045257116.1 | -
GLYCL 2 | CO2 + 5,10-Methylenetetrahydrofolate + Nicotinamide adenine dinucleotide - reduced + Ammonium => Glycine + Nicotinamide adenine dinucleotide + 5,6,7,8-Tetrahydrofolate | cytosol | 2.1.2.10 | WP_045259041.1 | -
Carboxylic acid dissociation | CO2 + H2O <=> Carbonic acid | cytosol | - | WP_045259084.1 | -
Ureidoglycolate hydrolase | 2 H+ + H2O + (-)-Ureidoglycolate => CO2 + Glyoxylate + 2 Ammonium | cytosol | 3.5.3.19 | - | -

Subsystem: Nitrogen metabolism